# Glutathione metabolism - Pyrobaculum sp. WP30
KEGG pathway pyw00480
Organism: Pyrobaculum sp. WP30 (Prokaryotes > Archaea > Thermoproteota > Pyrobaculum)
The steps and any description are KEGG's general ones. This genome's genes are matched to them by orthology.
Class: Metabolism > Metabolism of other amino acids

## Reactions
* Glutathione => Cys-Gly + L-Glutamate. Glutathione + H2O <=> Cys-Gly + L-Glutamate (R00494, EC 3.4.19.13). Catalysed by gamma-glutamyltranspeptidase / glutathione hydrolase: PYWP30_01611.
* Cys-Gly => Glycine + L-Cysteine. Cys-Gly + H2O <=> L-Cysteine + Glycine (R00899, EC 3.4.11.2). Catalysed by aminopeptidase N: PYWP30_00705.
* Glutathione + L-Amino acid => (5-L-Glutamyl)-L-amino acid + Cys-Gly. Glutathione + L-Amino acid <=> Cys-Gly + (5-L-Glutamyl)-L-amino acid (R01262, EC 2.3.2.2). Catalysed by gamma-glutamyltranspeptidase / glutathione hydrolase: PYWP30_01611.
* R-S-Glutathione => R-S-Cysteinylglycine + L-Glutamate. R-S-Glutathione + H2O <=> R-S-Cysteinylglycine + L-Glutamate (R03916, EC 2.3.2.2). Catalysed by gamma-glutamyltranspeptidase / glutathione hydrolase: PYWP30_01611.
* R-S-Cysteinylglycine => S-Substituted L-cysteine + Glycine. R-S-Cysteinylglycine + H2O <=> S-Substituted L-cysteine + Glycine (R04951, EC 3.4.11.2). Catalysed by aminopeptidase N: PYWP30_00705.
* NADP+ => NADPH. Isocitrate + NADP+ <=> 2-Oxoglutarate + CO2 + NADPH + H+ (R00267, EC 1.1.1.42). Catalysed by isocitrate dehydrogenase: PYWP30_00739.
* Putrescine => Spermidine. S-Adenosylmethioninamine + Putrescine <=> 5'-Methylthioadenosine + Spermidine (R01920, EC 2.5.1.16). Catalysed by spermidine synthase: PYWP30_00313.
* Cadaverine => Aminopropylcadaverine. S-Adenosylmethioninamine + Cadaverine <=> 5'-Methylthioadenosine + Aminopropylcadaverine (R08359, EC 2.5.1.16). Catalysed by spermidine synthase: PYWP30_00313.
